Organism: Vigna angularis
Source: PlantRegMap
Method: promoter scan with the factor's binding motif, no further support

Genes with the motif in their promoter (161):
Vang0004ss01190, Vang0010ss00750, Vang0010ss01030, Vang0010ss02910, Vang0013ss00630, Vang0017s00360, Vang0017s01070, Vang0021ss00250, Vang0021ss02790, Vang0022ss01150, Vang0022ss04060, Vang0022ss04520, Vang0022ss04720, Vang0027ss00470, Vang0033ss00140, Vang0033ss01070, Vang0038s00440, Vang0038s00470, Vang0039ss01810, Vang0041ss00120, Vang0045ss01380, Vang0057s00530, Vang0063ss00040, Vang0063ss00670, Vang0064ss00660,
Vang0065s00640, Vang0069ss00410, Vang0076s00040, Vang0109s00190, Vang0112s00090, Vang0126s00150, Vang0156s00490, Vang0156s00590, Vang0171s00110, Vang0171s00220, Vang0173s00230, Vang0174s00410, Vang0197s00140, Vang01g01390, Vang01g02550, Vang01g07690, Vang01g07760, Vang01g14410, Vang01g17120, Vang0200s00180, Vang0216s00140, Vang0236s00140, Vang0236s00170, Vang0236s00180, Vang0238s00070,
Vang0255s00040, Vang0268s00170, Vang0295s00050, Vang02g00850, Vang02g03530, Vang02g03610, Vang02g05900, Vang02g06080, Vang02g06170, Vang02g07220, Vang02g07980, Vang02g08480, Vang0300s00140, Vang0345s00090, Vang0363s00140, Vang0378s00160, Vang0387s00130, Vang03g00860, Vang03g01030, Vang03g01360, Vang03g03800, Vang03g04170, Vang03g05410, Vang03g06830, Vang03g07450,
Vang03g08110, Vang03g08840, Vang03g09720, Vang03g11590, Vang03g12110, Vang03g12930, Vang03g13870, Vang03g15800, Vang03g16490, Vang03g18140, Vang0408s00150, Vang0439s00040, Vang0460s00090, Vang04g00010, Vang04g00340, Vang04g00770, Vang04g00830, Vang04g04020, Vang04g06320, Vang04g06890, Vang04g07160, Vang04g09170, Vang04g10240, Vang04g10280, Vang04g10570,
Vang04g11100, Vang04g12980, Vang04g15390, Vang04g17620, Vang04g17960, Vang0543s00030, Vang0556s00010, Vang0577s00100, Vang0589s00050, Vang05g00620, Vang05g00640, Vang05g02430, Vang05g02700, Vang05g04350, Vang05g06360, Vang05g08910, Vang05g10590, Vang05g10710, Vang0605s00070, Vang0612s00070, Vang0625s00020, Vang0643s00020, Vang0691s00030, Vang06g01220, Vang06g04020,
Vang06g06520, Vang06g08200, Vang06g13020, Vang06g13510, Vang06g15790, Vang06g17730, Vang06g19100, Vang06g19750, Vang06g22460, Vang0700s00010, Vang0718s00030, Vang0751s00040, Vang0789s00020, Vang07g00080, Vang07g02370, Vang07g02420, Vang07g07940, Vang08g03830, Vang08g04630, Vang08g06190, Vang0910s00010, Vang09g00860, Vang09g02320, Vang09g03150, Vang1012s00010,
Vang10g00990, Vang10g03000, Vang11g01290, Vang11g02100, Vang11g03050, Vang11g05850, Vang11g09220, Vang11g09850, Vang11g10250, Vang11g16460, Vang11g17630

Regulon: Vang0032ss01920 targets
